Coenzyme A biosynthesis in Maribacter cobaltidurans

Class: Cofactor biosynthesis. Proteins placed by automatic annotation (unreviewed entries).

Sub-pathway: CoA from (R)-pantothenate
Step 1 of 5: pantothenate kinase (EC 2.7.1.33). Genes: coaX (CJ263_10715, A0A223V5R3)
  (R)-pantothenate + ATP = (R)-4'-phosphopantothenate + ADP + H(+) [RHEA:16373]
Step 3 of 5: phosphopantothenoylcysteine decarboxylase (EC 4.1.1.36); phosphopantothenate--cysteine ligase (CTP) (EC 6.3.2.5). Genes: coaBC (CJ263_18170, A0A223V9I5)
  N-[(R)-4-phosphopantothenoyl]-L-cysteine + H(+) = (R)-4'-phosphopantetheine + CO2 [RHEA:16793]
  (R)-4'-phosphopantothenate + L-cysteine + CTP = N-[(R)-4-phosphopantothenoyl]-L-cysteine + CMP + diphosphate + H(+) [RHEA:19397]
Step 4 of 5: pantetheine-phosphate adenylyltransferase (EC 2.7.7.3). Genes: coaD (CJ263_14170, A0A223V8G4)
  (R)-4'-phosphopantetheine + ATP + H(+) = 3'-dephospho-CoA + diphosphate [RHEA:19801]
Step 5 of 5: dephospho-CoA kinase (EC 2.7.1.24). Genes: coaE (CJ263_18200, A0A223V9C8)
  3'-dephospho-CoA + ATP = ADP + CoA + H(+) [RHEA:18245]
